Pathway: Olfactory transduction - Meriones unguiculatus (Mongolian gerbil) (part 1 of 2)
KEGG pathway mun04740
Organism: Meriones unguiculatus (Mongolian gerbil) (Eukaryotes > Animals > Mammals > Rodents)
Genes are placed on KEGG's reference pathway by orthology. The organism may not use every step.
Class: Organismal Systems > Sensory system

Interactions and regulation (reference wiring, genes placed by orthology)
  Key: -> activation, -| inhibition, => induced expression, =| repressed expression, --- binding, -+- dissociation, ..> indirect effect, -/- lost interaction, ... state change.
  Or1r1 group (Or1r1, Or51c1, Or5bs1, 110539336 [OLFR], 110539337 [OLFR], 110539338 [OLFR], 110539339 [OLFR], 110539340 [OLFR], 110539341 [OLFR], 110539343 [OLFR], 110539544 [OLFR], 110539545 [OLFR], 110539546 [OLFR], 110539660 [OLFR], 110539661 [OLFR], 110539663 [OLFR], 110539665 [OLFR], 110539667 [OLFR], 110539668 [OLFR], 110539748 [OLFR], 110539749 [OLFR], 110539752 [OLFR], 110539755 [OLFR], 110539868 [OLFR], 110539870 [OLFR], 110539871 [OLFR], 110539872 [OLFR], 110539873 [OLFR], 110539906 [OLFR], 110539907 [OLFR], 110539908 [OLFR], 110539943 [OLFR], 110539944 [OLFR], 110539947 [OLFR], 110539948 [OLFR], 110539949 [OLFR], 110539978 [OLFR], 110539979 [OLFR], 110539980 [OLFR], 110539981 [OLFR], 110539982 [OLFR], 110539984 [OLFR], 110540141 [OLFR], 110540142 [OLFR], 110540144 [OLFR], 110540145 [OLFR], 110540146 [OLFR], 110540147 [OLFR], 110540158 [OLFR], 110540160 [OLFR], 110540185 [OLFR], 110540186 [OLFR], 110540188 [OLFR], 110540253 [OLFR], 110540254 [OLFR], 110540255 [OLFR], 110540256 [OLFR], 110540262 [OLFR], 110540263 [OLFR], 110540265 [OLFR], 110540267 [OLFR], 110540268 [OLFR], 110540269 [OLFR], 110540270 [OLFR], 110540498 [OLFR], 110540499 [OLFR], 110540500 [OLFR], 110540501 [OLFR], 110540502 [OLFR], 110540529 [OLFR], 110540530 [OLFR], 110540547 [OLFR], 110540548 [OLFR], 110540549 [OLFR], 110540575 [OLFR], 110540576 [OLFR], 110540577 [OLFR], 110540578 [OLFR], 110540585 [OLFR], 110540595 [OLFR], 110540598 [OLFR], 110540599 [OLFR], 110540603 [OLFR], 110540604 [OLFR], 110540638 [OLFR], 110540639 [OLFR], 110540640 [OLFR], 110540700 [OLFR], 110540783 [OLFR], 110540785 [OLFR], 110540786 [OLFR], 110540851 [OLFR], 110540852 [OLFR], 110540853 [OLFR], 110540854 [OLFR], 110540993 [OLFR], 110540994 [OLFR], 110541091 [OLFR], 110541093 [OLFR], 110541094 [OLFR], 110541138 [OLFR], 110541139 [OLFR], 110541140 [OLFR], 110541141 [OLFR], 110541167 [OLFR], 110541169 [OLFR], 110541170 [OLFR], 110541187 [OLFR], 110541210 [OLFR], 110541211 [OLFR], 110541224 [OLFR], 110541226 [OLFR], 110541227 [OLFR], 110541253 [OLFR], 110541254 [OLFR], 110541255 [OLFR], 110541264 [OLFR], 110541265 [OLFR], 110541266 [OLFR], 110541297 [OLFR], 110541298 [OLFR], 110541328 [OLFR], 110541329 [OLFR], 110541371 [OLFR], 110541373 [OLFR], 110541423 [OLFR], 110541424 [OLFR], 110541425 [OLFR], 110541464 [OLFR], 110541465 [OLFR], 110541467 [OLFR], 110541469 [OLFR], 110541511 [OLFR], 110541512 [OLFR], 110541514 [OLFR], 110541515 [OLFR], 110541551 [OLFR], 110541552 [OLFR], 110541564 [OLFR], 110541565 [OLFR], 110541567 [OLFR], 110541568 [OLFR], 110541571 [OLFR], 110541644 [OLFR], 110541683 [OLFR], 110541684 [OLFR], 110541685 [OLFR], 110541686 [OLFR], 110541739 [OLFR], 110541741 [OLFR], 110541744 [OLFR], 110541755 [OLFR], 110541757 [OLFR], 110541762 [OLFR], 110541791 [OLFR], 110541798 [OLFR], 110541799 [OLFR], 110541841 [OLFR], 110541867 [OLFR], 110541869 [OLFR], 110541870 [OLFR], 110542047 [OLFR], 110542048 [OLFR], 110542111 [OLFR], 110542122 [OLFR], 110542125 [OLFR], 110542130 [OLFR], 110542160 [OLFR], 110542162 [OLFR], 110542194 [OLFR], 110542195 [OLFR], 110542196 [OLFR], 110542204 [OLFR], 110542205 [OLFR], 110542206 [OLFR], 110542209 [OLFR], 110542219 [OLFR], 110542235 [OLFR], 110542273 [OLFR], 110542274 [OLFR], 110542319 [OLFR], 110542320 [OLFR], 110542349 [OLFR], 110542351 [OLFR], 110542429 [OLFR], 110542431 [OLFR], 110542464 [OLFR], 110542472 [OLFR], 110542502 [OLFR], 110542503 [OLFR], 110542514 [OLFR], 110542539 [OLFR], 110542617 [OLFR], 110542618 [OLFR], 110542620 [OLFR], 110542645 [OLFR], 110542669 [OLFR], 110542671 [OLFR], 110542673 [OLFR], 110542675 [OLFR], 110542676 [OLFR], 110542679 [OLFR], 110542686 [OLFR], 110542703 [OLFR], 110542731 [OLFR], 110542732 [OLFR], 110542751 [OLFR], 110542763 [OLFR], 110542764 [OLFR], 110542771 [OLFR], 110542805 [OLFR], 110542806 [OLFR], 110542816 [OLFR], 110542817 [OLFR], 110542828 [OLFR], 110542829 [OLFR], 110542837 [OLFR], 110542838 [OLFR], 110542843 [OLFR], 110542866 [OLFR], 110542867 [OLFR], 110542870 [OLFR], 110542878 [OLFR], 110542906 [OLFR], 110542907 [OLFR], 110542924 [OLFR], 110542939 [OLFR], 110542986 [OLFR], 110542987 [OLFR], 110543044 [OLFR], 110543100 [OLFR], 110543101 [OLFR], 110543111 [OLFR], 110543124 [OLFR], 110543176 [OLFR], 110543177 [OLFR], 110543193 [OLFR], 110543206 [OLFR], 110543213 [OLFR], 110543225 [OLFR], 110543226 [OLFR], 110543227 [OLFR], 110543257 [OLFR], 110543290 [OLFR], 110543293 [OLFR], 110543294 [OLFR], 110543296 [OLFR], 110543317 [OLFR], 110543329 [OLFR], 110543347 [OLFR], 110543348 [OLFR], 110543374 [OLFR], 110543375 [OLFR], 110543387 [OLFR], 110543442 [OLFR], 110543457 [OLFR], 110543489 [OLFR], 110543510 [OLFR], 110543528 [OLFR], 110543535 [OLFR], 110543562 [OLFR], 110543584 [OLFR], 110543598 [OLFR], 110543606 [OLFR], 110543637 [OLFR], 110543650 [OLFR], 110543678 [OLFR], 110543679 [OLFR], 110543700 [OLFR], 110543705 [OLFR], 110543710 [OLFR], 110543730 [OLFR], 110543744 [OLFR], 110543751 [OLFR], 110543763 [OLFR], 110543773 [OLFR], 110543774 [OLFR], 110543802 [OLFR], 110543825 [OLFR], 110543908 [OLFR], 110543915 [OLFR], 110543978 [OLFR], 110544000 [OLFR], 110544048 [OLFR], 110544052 [OLFR], 110544063 [OLFR], 110544124 [OLFR], 110544145 [OLFR], 110544173 [OLFR], 110544177 [OLFR], 110544208 [OLFR], 110544280 [OLFR], 110544281 [OLFR], 110544292 [OLFR], 110544301 [OLFR], 110544314 [OLFR], 110544323 [OLFR], 110544341 [OLFR], 110544361 [OLFR], 110544391 [OLFR], 110544393 [OLFR], 110544410 [OLFR], 110544416 [OLFR], 110544424 [OLFR], 110544444 [OLFR], 110544461 [OLFR], 110544467 [OLFR], 110544476 [OLFR], 110544477 [OLFR], 110544486 [OLFR], 110544488 [OLFR], 110544517 [OLFR], 110544523 [OLFR], 110544548 [OLFR], 110544553 [OLFR], 110544559 [OLFR], 110544566 [OLFR], 110544570 [OLFR], 110544576 [OLFR], 110544609 [OLFR], 110544612 [OLFR], 110544614 [OLFR], 110544635 [OLFR], 110544652 [OLFR], 110544669 [OLFR], 110544674 [OLFR], 110544708 [OLFR], 110544730 [OLFR], 110544769 [OLFR], 110544773 [OLFR], 110544783 [OLFR], 110544787 [OLFR], 110544790 [OLFR], 110544792 [OLFR], 110544800 [OLFR], 110544821 [OLFR], 110544848 [OLFR], 110544859 [OLFR], 110544888 [OLFR], 110544928 [OLFR], 110544940 [OLFR], 110544946 [OLFR], 110544947 [OLFR], 110544967 [OLFR], 110545744 [OLFR], 110545751 [OLFR], 110545752 [OLFR], 110545754 [OLFR], 110545755 [OLFR], 110545812 [OLFR], 110545897 [OLFR], 110545899 [OLFR], 110545963 [OLFR], 110545964 [OLFR], 110545968 [OLFR], 110545969 [OLFR], 110545970 [OLFR], 110547373 [OLFR], 110547375 [OLFR], 110547379 [OLFR], 110547380 [OLFR], 110547382 [OLFR], 110549605 [OLFR], 110549698 [OLFR], 110549723 [OLFR], 110549724 [OLFR], 110549999 [OLFR], 110550004 [OLFR], 110550046 [OLFR], 110551022 [OLFR], 110551035 [OLFR], 110551036 [OLFR], 110551037 [OLFR], 110551042 [OLFR], 110551044 [OLFR], 110551045 [OLFR], 110551046 [OLFR], 110551047 [OLFR], 110551049 [OLFR], 110551955 [OLFR], 110551956 [OLFR], 110551959 [OLFR], 110551986 [OLFR], 110552156 [OLFR], 110552157 [OLFR], 110552158 [OLFR], 110552159 [OLFR], 110552160 [OLFR], 110552161 [OLFR], 110552162 [OLFR], 110552163 [OLFR], 110552169 [OLFR], 110552184 [OLFR], 110552185 [OLFR], 110552186 [OLFR], 110552189 [OLFR], 110552190 [OLFR], 110552934 [OLFR], 110552997 [OLFR], 110553940 [OLFR], 110555081 [OLFR], 110555660 [OLFR], 110555661 [OLFR], 110556015 [OLFR], 110556152 [OLFR], 110556162 [OLFR], 110556163 [OLFR], 110556164 [OLFR], 110556165 [OLFR], 110556166 [OLFR], 110556169 [OLFR], 110556171 [OLFR], 110556856 [OLFR], 110557705 [OLFR], 110557712 [OLFR], 110557729 [OLFR], 110557730 [OLFR], 110557731 [OLFR], 110557734 [OLFR], 110557740 [OLFR], 110558074 [OLFR], 110558177 [OLFR], 110558309 [OLFR], 110558310 [OLFR], 110558311 [OLFR], 110558312 [OLFR], 110558313 [OLFR], 110558314 [OLFR], 110558322 [OLFR], 110558324 [OLFR], 110558326 [OLFR], 110558332 [OLFR], 110558333 [OLFR], 110558334 [OLFR], 110558337 [OLFR], 110558338 [OLFR], 110558339 [OLFR], 110558340 [OLFR], 110558341 [OLFR], 110558342 [OLFR], 110558343 [OLFR], 110558345 [OLFR], 110558346 [OLFR], 110558347 [OLFR], 110558348 [OLFR], 110558349 [OLFR], 110558409 [OLFR], 110558410 [OLFR], 110558420 [OLFR], 110558421 [OLFR], 110558422 [OLFR], 110558942 [OLFR], 110559061 [OLFR], 110559062 [OLFR], 110559063 [OLFR], 110559064 [OLFR], 110559065 [OLFR], 110559094 [OLFR], 110559096 [OLFR], 110559097 [OLFR], 110559098 [OLFR], 110559113 [OLFR], 110559114 [OLFR], 110559129 [OLFR], 110559130 [OLFR], 110559131 [OLFR], 110559133 [OLFR], 110559260 [OLFR], 110559263 [OLFR], 110559269 [OLFR], 110559873 [OLFR], 110559874 [OLFR], 110559876 [OLFR], 110559878 [OLFR], 110559879 [OLFR], 110559880 [OLFR], 110560083 [OLFR], 110560084 [OLFR], 110560086 [OLFR], 110560403 [OLFR], 110560410 [OLFR], 110560741 [OLFR], 110560742 [OLFR], 110560747 [OLFR], 110560749 [OLFR], 110560750 [OLFR], 110560751 [OLFR], 110560754 [OLFR], 110560755 [OLFR], 110560756 [OLFR], 110560757 [OLFR], 110560847 [OLFR], 110561339 [OLFR], 110561340 [OLFR], 110561341 [OLFR], 110561342 [OLFR], 110561343 [OLFR], 110561345 [OLFR], 110561346 [OLFR], 110561347 [OLFR], 110561348 [OLFR], 110561349 [OLFR], 110561350 [OLFR], 110561351 [OLFR], 110561352 [OLFR], 110561354 [OLFR], 110561648 [OLFR], 110561649 [OLFR], 110561651 [OLFR], 110561652 [OLFR], 110561875 [OLFR], 110561895 [OLFR], 110562076 [OLFR], 110562078 [OLFR], 110562087 [OLFR], 110562088 [OLFR], 110562090 [OLFR], 110562295 [OLFR], 110562296 [OLFR], 110562297 [OLFR], 110562298 [OLFR], 110562299 [OLFR], 110562301 [OLFR], 110562329 [OLFR], 110562330 [OLFR], 110562334 [OLFR], 110562335 [OLFR], 110562336 [OLFR], 110562337 [OLFR], 110562338 [OLFR], 110562339 [OLFR], 110562342 [OLFR], 110562343 [OLFR], 110562344 [OLFR], 110562667 [OLFR], 110562668 [OLFR], 110562669 [OLFR], 110562670 [OLFR], 110562671 [OLFR], 110562672 [OLFR], 110562674 [OLFR], 110562676 [OLFR], 110562677 [OLFR], 110562678 [OLFR], 110563039 [OLFR], 110563043 [OLFR], 110563044 [OLFR], 110563049 [OLFR], 110563050 [OLFR], 110563051 [OLFR], 110563054 [OLFR], 110563056 [OLFR], 110563164 [OLFR], 110563165 [OLFR], 110563166 [OLFR], 110563195 [OLFR], 110563275 [OLFR], 110563277 [OLFR], 110563278 [OLFR], 110563310 [OLFR], 110563311 [OLFR], 110563312 [OLFR], 110563313 [OLFR], 110563316 [OLFR], 110563322 [OLFR], 110563323 [OLFR], 110563324 [OLFR], 110563475 [OLFR], 110563687 [OLFR], 110563695 [OLFR], 110563963 [OLFR], 110563965 [OLFR], 110563966 [OLFR], 110563968 [OLFR], 110563969 [OLFR], 110563970 [OLFR], 110563971 [OLFR], 110563972 [OLFR], 110563973 [OLFR], 110563979 [OLFR], 110563984 [OLFR], 110563985 [OLFR], 110564178 [OLFR], 110564179 [OLFR], 110564180 [OLFR], 110564181 [OLFR], 110564182 [OLFR], 110564183 [OLFR], 110564488 [OLFR], 110564494 [OLFR], 110564579 [OLFR], 110564597 [OLFR], 110564777 [OLFR], 110564862 [OLFR], 110564863 [OLFR], 110564864 [OLFR], 110564865 [OLFR], 110564866 [OLFR], 110564867 [OLFR], 110564868 [OLFR], 110564869 [OLFR], 110564870 [OLFR], 110564871 [OLFR], 110564872 [OLFR], 110564873 [OLFR], 110564892 [OLFR], 110564893 [OLFR], 110564894 [OLFR], 110564895 [OLFR], 110564964 [OLFR], 110564965 [OLFR], 110565050 [OLFR], 110565051 [OLFR], 110565062 [OLFR], 110565287 [OLFR], 110565288 [OLFR], 110565289 [OLFR], 110565291 [OLFR], 110565292 [OLFR], 110565293 [OLFR], 110565296 [OLFR], 110565297 [OLFR], 110565298 [OLFR], 110565299 [OLFR], 110565300 [OLFR], 110565302 [OLFR], 110565354 [OLFR], 110565355 [OLFR], 110565356 [OLFR], 110565357 [OLFR], 110565431 [OLFR], 110565432 [OLFR], 110565436 [OLFR], 110565761 [OLFR], 110565762 [OLFR], 110565772 [OLFR], 110565840 [OLFR], 110565841 [OLFR], 110565842 [OLFR], 110565843 [OLFR], 110565845 [OLFR], 110565846 [OLFR], 110565857 [OLFR], 110565858 [OLFR], 110565859 [OLFR], 110565861 [OLFR], 110565864 [OLFR], 110565865 [OLFR], 110565866 [OLFR], 110565867 [OLFR], 110565868 [OLFR], 110565869 [OLFR], 110565870 [OLFR], 110565934 [OLFR], 110565935 [OLFR], 110565936 [OLFR], 110565988 [OLFR], 110566021 [OLFR], 110566023 [OLFR], 110566024 [OLFR], 110566025 [OLFR], 110566026 [OLFR], 110566029 [OLFR], 110566031 [OLFR], 110566032 [OLFR], 110566033 [OLFR], 110566034 [OLFR], 110566106 [OLFR], 110566119 [OLFR], 110566120 [OLFR], 110566148 [OLFR], 110566417 [OLFR], 110566418 [OLFR], 110566420 [OLFR], 110566421 [OLFR], 110566424 [OLFR], 110566427 [OLFR], 110566429 [OLFR], 110566488 [OLFR], 110566489 [OLFR], 110566490 [OLFR], 110566491 [OLFR], 110566572 [OLFR], 110566573 [OLFR], 110566574 [OLFR], 110566575 [OLFR], 110566598 [OLFR], 110566600 [OLFR], 110566604 [OLFR], 110566667 [OLFR], 110566668 [OLFR], 110566669 [OLFR], 110566719 [OLFR], 110566720 [OLFR], 110566954 [OLFR], 110566955 [OLFR], 110566958 [OLFR], 110566959 [OLFR], 110566960 [OLFR], 110566961 [OLFR], 110566962 [OLFR], 132646045 [OLFR], 132646070 [OLFR], 132646466 [OLFR], 132646993 [OLFR], 132646999 [OLFR], 132647053 [OLFR], 132647058 [OLFR], 132647060 [OLFR], 132647061 [OLFR], 132647062 [OLFR], 132647066 [OLFR], 132647067 [OLFR], 132648126 [OLFR], 132648209 [OLFR], 132648633 [OLFR], 132648634 [OLFR], 132648635 [OLFR], 132648711 [OLFR], 132648936 [OLFR], 132648938 [OLFR], 132648952 [OLFR], 132648956 [OLFR], 132648958 [OLFR], 132648960 [OLFR], 132648963 [OLFR], 132648964 [OLFR], 132648972 [OLFR], 132648977 [OLFR], 132648980 [OLFR], 132648981 [OLFR], 132648983 [OLFR], 132648984 [OLFR], 132648986 [OLFR], 132648987 [OLFR], 132648988 [OLFR], 132648990 [OLFR], 132648991 [OLFR], 132648994 [OLFR], 132649000 [OLFR], 132649001 [OLFR], 132649066 [OLFR], 132649686 [OLFR], 132649688 [OLFR], 132649697 [OLFR], 132649749 [OLFR], 132650498 [OLFR], 132650667 [OLFR], 132652158 [OLFR], 132652161 [OLFR], 132652343 [OLFR], 132652742 [OLFR], 132652768 [OLFR], 132652777 [OLFR], 132652779 [OLFR], 132652780 [OLFR], 132652848 [OLFR], 132652856 [OLFR], 132655067 [OLFR], 132655243 [OLFR], 132655330 [OLFR], 132655368 [OLFR], 132655369 [OLFR], 132655408 [OLFR], 132655409 [OLFR], 132655410 [OLFR], 132655411 [OLFR], 132655413 [OLFR], 132655910 [OLFR], 132655953 [OLFR], 132655972 [OLFR], 132655973 [OLFR], 132655974 [OLFR], 132655982 [OLFR], 132656028 [OLFR], 132656029 [OLFR], 132656043 [OLFR], 132656045 [OLFR], 132656046 [OLFR]) -> Gnal group (Gnal, Gnb1, Gng7, Gng13)
  Gnal group -> Adcy3
  Adcy3 -> 3',5'-Cyclic AMP
  3',5'-Cyclic AMP -> Cnga2/Cnga4/Cngb1
  Calcium cation -> Ano2
  Calcium cation -> Ncald group (Ncald, 110543785 [NCALD], 132648223 [NCALD], 132649163 [NCALD], 132649473 [NCALD]) (binding/association)
  Ncald group -> Gucy2d/110560570 [GUCY2D_E]
  Gucy2d/110560570 [GUCY2D_E] -> 3',5'-Cyclic GMP
  3',5'-Cyclic GMP -> Prkg1/Prkg2; Cnga3
  Grk3/Grk2 -| Or1r1 group (phosphorylation)
  3',5'-Cyclic AMP -> Prkaca/Prkacb/110564555 [PKA]
  Prkaca/Prkacb/110564555 [PKA] -| Or1r1 group (phosphorylation)
  Arrb2/Arrb1 -| Or1r1 group (phosphorylation)
  Rgs2 -| Adcy3
  3',5'-Cyclic GMP -> Pde2a
  Calcium cation -> Calml4 group (Calml4, Calm3, Calml3, Calm1, Calm2, 110560702 [CALM]) (binding/association)
  Calml4 group -| Cnga2/Cnga4/Cngb1
  Calml4 group -> Camk2b group (Camk2b, Camk2a, Camk2g, Camk2d); Pde1c/Pde1b/Pde1a
  Camk2b group -| Adcy3 (phosphorylation)

Genes
  Grk3 (110554001): beta-adrenergic receptor kinase 2 isoform X1 [K00910; EC 2.7.11.15]
  Grk2 (110560356): beta-adrenergic receptor kinase 1 [K00910; EC 2.7.11.15]
  Calml4 (110550527): calmodulin-like protein 4 isoform X1 [K02183]
  Calm3 (110552646): calmodulin-3 [K02183]
  Calml3 (110560701): calmodulin-like protein 3 [K02183]
  110560702: calmodulin-4-like [K02183]
  Calm1 (110561484): calmodulin-1 [K02183]
  Calm2 (110562918): calmodulin-2 [K02183]
  110539336: olfactory receptor [K04257]
  110539337: olfactory receptor [K04257]
  110539338: olfactory receptor [K04257]
  110539339: olfactory receptor [K04257]
  110539340: olfactory receptor [K04257]
  110539341: olfactory receptor [K04257]
  110539343: olfactory receptor [K04257]
  110539544: olfactory receptor [K04257]
  110539545: olfactory receptor [K04257]
  110539546: olfactory receptor [K04257]
  110539660: olfactory receptor [K04257]
  110539661: olfactory receptor [K04257]
  110539663: olfactory receptor [K04257]
  110539665: olfactory receptor [K04257]
  110539667: olfactory receptor [K04257]
  110539668: olfactory receptor [K04257]
  110539748: olfactory receptor [K04257]
  110539749: olfactory receptor [K04257]
  110539752: olfactory receptor [K04257]
  110539755: olfactory receptor [K04257]
  110539868: olfactory receptor [K04257]
  110539870: olfactory receptor [K04257]
  110539871: olfactory receptor [K04257]
  110539872: olfactory receptor [K04257]
  110539873: olfactory receptor [K04257]
  110539906: olfactory receptor [K04257]
  110539907: olfactory receptor [K04257]
  110539908: olfactory receptor [K04257]
  110539943: olfactory receptor [K04257]
  110539944: olfactory receptor [K04257]
  Or1r1 (110539945): olfactory receptor [K04257]
  110539947: olfactory receptor [K04257]
  110539948: olfactory receptor [K04257]
  110539949: olfactory receptor [K04257]
  110539978: olfactory receptor [K04257]
  110539979: olfactory receptor [K04257]
  110539980: olfactory receptor [K04257]
  110539981: olfactory receptor [K04257]
  110539982: olfactory receptor [K04257]
  110539984: olfactory receptor [K04257]
  110540141: olfactory receptor [K04257]
  110540142: olfactory receptor [K04257]
  110540144: olfactory receptor [K04257]
  110540145: olfactory receptor [K04257]
  110540146: olfactory receptor [K04257]
  110540147: olfactory receptor [K04257]
  110540158: olfactory receptor [K04257]
  110540160: olfactory receptor [K04257]
  110540185: olfactory receptor [K04257]
  110540186: olfactory receptor [K04257]
  110540188: olfactory receptor [K04257]
  110540253: olfactory receptor [K04257]
  110540254: olfactory receptor [K04257]
  110540255: olfactory receptor [K04257]
  110540256: olfactory receptor [K04257]
  110540262: olfactory receptor [K04257]
  110540263: olfactory receptor [K04257]
  110540265: olfactory receptor [K04257]
  110540267: olfactory receptor [K04257]
  110540268: olfactory receptor [K04257]
  110540269: olfactory receptor [K04257]
  110540270: olfactory receptor [K04257]
  110540498: olfactory receptor [K04257]
  110540499: olfactory receptor [K04257]
  110540500: olfactory receptor [K04257]
  110540501: olfactory receptor [K04257]
  110540502: olfactory receptor [K04257]
  110540529: olfactory receptor [K04257]
  110540530: olfactory receptor [K04257]
  110540547: olfactory receptor [K04257]
  110540548: olfactory receptor [K04257]
  110540549: olfactory receptor [K04257]
  110540575: olfactory receptor [K04257]
  110540576: olfactory receptor [K04257]
  110540577: olfactory receptor [K04257]
  110540578: olfactory receptor [K04257]
  110540585: olfactory receptor [K04257]
  110540595: olfactory receptor [K04257]
  110540598: olfactory receptor [K04257]
  110540599: olfactory receptor [K04257]
  110540603: olfactory receptor [K04257]
  110540604: olfactory receptor [K04257]
  110540638: olfactory receptor [K04257]
  110540639: olfactory receptor [K04257]
  110540640: olfactory receptor [K04257]
  110540700: olfactory receptor [K04257]
  110540783: olfactory receptor [K04257]
  110540785: olfactory receptor [K04257]
  110540786: olfactory receptor [K04257]
  110540851: olfactory receptor [K04257]
  110540852: olfactory receptor [K04257]
  110540853: olfactory receptor [K04257]
  110540854: olfactory receptor [K04257]
  110540993: olfactory receptor [K04257]
  110540994: olfactory receptor [K04257]
  110541091: olfactory receptor [K04257]
  110541093: olfactory receptor [K04257]
  110541094: olfactory receptor [K04257]
  110541138: olfactory receptor [K04257]
  110541139: olfactory receptor [K04257]
  110541140: olfactory receptor [K04257]
  110541141: olfactory receptor [K04257]
  110541167: olfactory receptor [K04257]
  110541169: olfactory receptor [K04257]
  110541170: olfactory receptor [K04257]
  110541187: olfactory receptor [K04257]
  110541210: olfactory receptor [K04257]
  110541211: olfactory receptor [K04257]
  110541224: olfactory receptor [K04257]
  110541226: olfactory receptor [K04257]
  110541227: olfactory receptor [K04257]
  110541253: olfactory receptor [K04257]
  110541254: olfactory receptor [K04257]
  110541255: olfactory receptor [K04257]
  110541264: olfactory receptor [K04257]
  110541265: olfactory receptor [K04257]
  110541266: olfactory receptor [K04257]
  110541297: olfactory receptor [K04257]
  110541298: olfactory receptor [K04257]
  110541328: olfactory receptor [K04257]
  110541329: olfactory receptor [K04257]
  110541371: olfactory receptor [K04257]
  110541373: olfactory receptor [K04257]
  110541423: olfactory receptor [K04257]
  110541424: olfactory receptor [K04257]
  110541425: olfactory receptor [K04257]
  110541464: olfactory receptor [K04257]
  110541465: olfactory receptor [K04257]
  110541467: olfactory receptor [K04257]
  110541469: olfactory receptor [K04257]
  110541511: olfactory receptor [K04257]
  110541512: olfactory receptor [K04257]
  110541514: olfactory receptor [K04257]
  110541515: olfactory receptor [K04257]
  110541551: olfactory receptor [K04257]
  110541552: olfactory receptor [K04257]
  110541564: olfactory receptor [K04257]
  110541565: olfactory receptor [K04257]
  110541567: olfactory receptor [K04257]
  110541568: olfactory receptor [K04257]
  110541571: olfactory receptor [K04257]
  110541644: olfactory receptor [K04257]
  110541683: olfactory receptor [K04257]
  110541684: olfactory receptor [K04257]
  110541685: olfactory receptor [K04257]
  110541686: olfactory receptor [K04257]
  110541739: olfactory receptor [K04257]
  110541741: olfactory receptor [K04257]
  110541744: olfactory receptor [K04257]
  110541755: olfactory receptor [K04257]
  110541757: olfactory receptor [K04257]
  110541762: olfactory receptor [K04257]
  110541791: olfactory receptor [K04257]
  110541798: olfactory receptor [K04257]
  110541799: olfactory receptor [K04257]
  110541841: olfactory receptor [K04257]
  110541867: olfactory receptor [K04257]
  110541869: olfactory receptor [K04257]
  110541870: olfactory receptor [K04257]
  110542047: olfactory receptor [K04257]
  110542048: olfactory receptor [K04257]
  110542111: olfactory receptor [K04257]
  110542122: olfactory receptor [K04257]
  110542125: olfactory receptor [K04257]
  110542130: olfactory receptor [K04257]
  110542160: olfactory receptor [K04257]
  110542162: olfactory receptor [K04257]
  110542194: olfactory receptor [K04257]
  110542195: olfactory receptor [K04257]
  110542196: olfactory receptor [K04257]
  110542204: olfactory receptor [K04257]
  110542205: olfactory receptor [K04257]
  110542206: olfactory receptor [K04257]
  110542209: olfactory receptor [K04257]
  110542219: olfactory receptor [K04257]
  110542235: olfactory receptor [K04257]
  110542273: olfactory receptor [K04257]
  110542274: olfactory receptor [K04257]
  110542319: olfactory receptor [K04257]
  110542320: olfactory receptor [K04257]
  110542349: olfactory receptor [K04257]
  110542351: olfactory receptor [K04257]
  110542429: olfactory receptor [K04257]
  110542431: olfactory receptor [K04257]
  110542464: olfactory receptor [K04257]
  110542472: olfactory receptor [K04257]
  110542502: olfactory receptor [K04257]
  110542503: olfactory receptor [K04257]
  110542514: olfactory receptor [K04257]
  110542539: olfactory receptor [K04257]
  110542617: olfactory receptor [K04257]
  110542618: olfactory receptor [K04257]
  110542620: olfactory receptor [K04257]
  110542645: olfactory receptor [K04257]
  110542669: olfactory receptor [K04257]
  110542671: olfactory receptor [K04257]
  110542673: olfactory receptor [K04257]
  Or51c1 (110542674): olfactory receptor [K04257]
  110542675: olfactory receptor [K04257]
  110542676: olfactory receptor [K04257]
  110542679: olfactory receptor [K04257]
  110542686: olfactory receptor [K04257]
  110542703: olfactory receptor [K04257]
  110542731: olfactory receptor [K04257]
  110542732: olfactory receptor [K04257]
  110542751: olfactory receptor [K04257]
  110542763: olfactory receptor [K04257]
  110542764: olfactory receptor [K04257]
  110542771: olfactory receptor [K04257]
  110542805: olfactory receptor [K04257]
  110542806: olfactory receptor [K04257]
  110542816: olfactory receptor [K04257]
  110542817: olfactory receptor [K04257]
  110542828: olfactory receptor [K04257]
  110542829: olfactory receptor [K04257]
  110542837: olfactory receptor [K04257]
  110542838: olfactory receptor [K04257]
  110542843: olfactory receptor [K04257]
  110542866: olfactory receptor [K04257]
  110542867: olfactory receptor [K04257]
  110542870: olfactory receptor [K04257]
  110542878: olfactory receptor [K04257]
  110542906: olfactory receptor [K04257]
  110542907: olfactory receptor [K04257]
  110542924: olfactory receptor [K04257]
  110542939: olfactory receptor [K04257]
  110542986: olfactory receptor [K04257]
  110542987: olfactory receptor [K04257]
  110543044: olfactory receptor [K04257]
  110543100: olfactory receptor [K04257]
  110543101: olfactory receptor [K04257]
  110543111: olfactory receptor [K04257]
  110543124: olfactory receptor [K04257]
  110543176: olfactory receptor [K04257]
  110543177: olfactory receptor [K04257]
  110543193: olfactory receptor [K04257]
  110543206: olfactory receptor [K04257]
  110543213: olfactory receptor [K04257]
  110543225: olfactory receptor [K04257]
  110543226: olfactory receptor [K04257]
  110543227: olfactory receptor [K04257]
  110543257: olfactory receptor [K04257]
  110543290: olfactory receptor [K04257]
  110543293: olfactory receptor [K04257]
  110543294: olfactory receptor [K04257]
